Organism: Oryza sativa Kitaake
Source: MapMan bin assignment (PLAZA 5.0)

Genes assigned to this bin (1):
- OsKitaake06g003000

MapMan bin: Protein modification > methylation > type-II arginine N-methyltransferase (PRMT7)
Identifier: 18.10.3
Parent bin: Protein modification > methylation
